L-arginine biosynthesis in Symbiobacterium thermophilum IAM 14863

Class: Amino-acid biosynthesis. Proteins placed by automatic annotation (unreviewed entries).

Sub-pathway: L-arginine from L-ornithine and carbamoyl phosphate
Step 3 of 3: argininosuccinate lyase (EC 4.3.2.1). Genes: argH (STH2750, Q67KR2)
  2-(N(omega)-L-arginino)succinate = fumarate + L-arginine [RHEA:24020]

Sub-pathway: N(2)-acetyl-L-ornithine from L-glutamate
Step 4 of 4: acetylornithine transaminase (EC 2.6.1.11). Genes: argD (STH2881, Q67KD4)
  N(2)-acetyl-L-ornithine + 2-oxoglutarate = N-acetyl-L-glutamate 5-semialdehyde + L-glutamate [RHEA:18049]
